UMP biosynthesis via salvage pathway in Methanoplanus limicola DSM 2279

Class: Pyrimidine metabolism. Proteins placed by automatic annotation (unreviewed entries).

Other members. Genes: Metlim_1227 (H1Z170)
